Organism: Musa acuminata
Source: MapMan bin assignment (PLAZA 5.0)

Regulatory factor (1):
Ma06_g05970

Regulatory factor (1):
Ma03_g30200

Regulatory factor (1):
Ma03_g03920

E3 ubiquitin protein ligase (4):
Ma01_g07730, Ma02_g10670, Ma03_g32040, Ma08_g04600

MapMan bin: Cell cycle organisation > germline development > embryogenesis
Identifier: 13.7.4
Parent bin: Cell cycle organisation > germline development
Child terms with annotated genes: Cell cycle organisation > germline development > embryogenesis > regulatory factor (GEX1) (1); Cell cycle organisation > germline development > embryogenesis > regulatory factor (GEX3) (1); Cell cycle organisation > germline development > embryogenesis > regulatory factor (GCD1) (1); Cell cycle organisation > germline development > embryogenesis > E3 ubiquitin protein ligase (RHF) (4)
